Pathway: Platelet activation - Cervus canadensis (wapiti)
KEGG pathway ccad04611
Organism: Cervus canadensis (wapiti) (Eukaryotes > Animals > Mammals > Artiodactyla)
Projected from a reference pathway through KEGG orthologs, so not all of it need apply to this organism.
Class: Organismal Systems > Immune system

[Interactions and regulation (reference wiring, genes placed by orthology)]
  Thromboxane A2 activates TBXA2R.
  TBXA2R activates GNA13 and GNAQ.
  GNA13 activates ARHGEF1/ARHGEF12.
  ARHGEF1/ARHGEF12 activates RHOA.
  RHOA activates ROCK1/ROCK2.
  ROCK1/ROCK2 activates PPP1CC group (PPP1CC, PPP1CA, PPP1CB, PPP1R12A, 122435753 [PPP1C], 122440096 [PPP1C]) by phosphorylation.
  PPP1CC group activates 122425824 [MYL12] group (122425824 [MYL12], 122425826 [MYL12], 122436681 [MYL12], 122454534 [MYL12], 122454885 [MYL12], 122454899 [MYL12]) by dephosphorylation.
  GNAQ activates PLCB3 group (PLCB3, PLCB2, PLCB1, PLCB4).
  PLCB3 group activates D-myo-Inositol 1,4,5-trisphosphate and Diacylglycerol.
  D-myo-Inositol 1,4,5-trisphosphate activates ITPR1/ITPR2/ITPR3.
  Diacylglycerol activates PRKCZ/PRKCI and RASGRP1/RASGRP2.
  RASGRP1/RASGRP2 activates RAP1A/RAP1B.
  RASGRP1/RASGRP2 indirectly activates PLA2G4B group (PLA2G4B, PLA2G4E, PLA2G4D, PLA2G4F, PLA2G4A).
  RAP1A/RAP1B activates APBB1IP.
  APBB1IP activates TLN2/TLN1.
  TLN2/TLN1 activates ITGA2B/ITGB3.
  ITGA2B/ITGB3 activates GNA13.
  ITGA2B/ITGB3 binds FGA/FGB/FGG.
  GNA13 activates SRC.
  SRC activates ARHGAP35 by phosphorylation.
  SRC activates 122430223 [FCGR2A].
  ARHGAP35 inhibits RHOA.
  122430223 [FCGR2A] activates SYK.
  SYK activates PLCG2.
  PLCG2 activates D-myo-Inositol 1,4,5-trisphosphate and Diacylglycerol.
  PLA2G4B group activates Arachidonate.
  PRKCZ/PRKCI activates RAP1A/RAP1B.
  F2 activates F2R/F2RL3.
  F2R/F2RL3 activates GNA13 and GNAQ.
  ATP activates P2RX1.
  STIM1 indirectly activates ORAI1.
  ADP activates P2RX1, P2RY1 and P2RY12.
  P2RY1 activates GNAQ.
  P2RY12 activates GNAI2/GNAI3/GNAI1.
  GNAI2/GNAI3/GNAI1 activates PIK3CG/PIK3R5/PIK3R6.
  GNAI2/GNAI3/GNAI1 inhibits ADCY1 group (ADCY1, ADCY2, ADCY3, ADCY4, ADCY5, ADCY6, ADCY7, ADCY8, ADCY9).
  ADCY1 group activates 3',5'-Cyclic AMP.
  3',5'-Cyclic AMP inhibits ITPR1/ITPR2/ITPR3.
  3',5'-Cyclic AMP activates PRKACB/PRKACA.
  PRKACB/PRKACA activates VASP by phosphorylation.
  VASP activates ACTB/ACTG1.
  ACTB/ACTG1 activates ITGA2B/ITGB3.
  Calcium cation activates MYLK3 group (MYLK3, MYLK4, MYLK, MYLK2) and RASGRP1/RASGRP2.
  MYLK3 group activates 122425824 [MYL12] group by phosphorylation.
  FERMT3 activates ITGA2B/ITGB3.
  COL1A2/COL1A1/COL3A1 activates GP6 and ITGA2/ITGB1.
  GP6 binds LYN, FYN and FCER1G.
  FCER1G binds SYK.
  FCER1G activates PIK3CA group (PIK3CA, PIK3CD, PIK3R3, PIK3R2, PIK3R1, 122445271 [PIK3CA_B_D]).
  PIK3CA group indirectly activates the complex of LCP2 + BTK + PLCG2 and AKT2/AKT3/AKT1.
  FYN activates FCER1G by phosphorylation.
  LYN activates FCER1G by phosphorylation.
  ITGA2/ITGB1 activates PIK3CA group.
  Prostaglandin I2 activates PTGIR.
  PTGIR activates 122448612 [GNAS]/122448614 [GNAS]/122454307 [GNAS].
  122448612 [GNAS]/122448614 [GNAS]/122454307 [GNAS] activates ADCY1 group.
  Phosphatidylinositol-3,4,5-trisphosphate activates RASGRP1/RASGRP2 and AKT2/AKT3/AKT1.
  Nitric oxide activates GUCY1A2 group (GUCY1A2, GUCY1A1, GUCY1B1, 122447224 [GUCY1B]).
  GUCY1A2 group activates 3',5'-Cyclic GMP.
  3',5'-Cyclic GMP activates PRKG1/PRKG2.
  PRKG1/PRKG2 activates MAPK12 group (MAPK12, MAPK11, MAPK14, MAPK13).
  MAPK12 group activates MAPK3/MAPK1/122447261 [ERK].
  MAPK3/MAPK1/122447261 [ERK] indirectly activates PLA2G4B group.
  ADAMTS13 inhibits VWF.
  VWF activates the complex of GP1BA + GP1BB + GP9 + GP5.
  The complex of GP1BA + GP1BB + GP9 + GP5 binds LYN.
  The complex of GP1BA + GP1BB + GP9 + GP5 activates PIK3CA group.
  PTGS1 activates Prostaglandin H2 and Prostaglandin G2.
  TBXAS1 activates Thromboxane A2.

[Genes]
  PTGS1 (122442118): prostaglandin G/H synthase 1 [K00509; EC 1.14.99.1]
  MYLK3 (122421038): myosin light chain kinase 3 isoform X1 [K00907; EC 2.7.11.18]
  MYLK4 (122429898): myosin light chain kinase family member 4 isoform X1 [K00907; EC 2.7.11.18]
  MYLK (122444644): myosin light chain kinase, smooth muscle isoform X1 [K00907; EC 2.7.11.18]
  MYLK2 (122448844): myosin light chain kinase 2, skeletal/cardiac muscle isoform X1 [K00907; EC 2.7.11.18]
  PIK3CA (122444906): phosphatidylinositol 4,5-bisphosphate 3-kinase catalytic subunit alpha isoform [K00922; EC 2.7.1.153]
  122445271: phosphatidylinositol 4 [K00922; EC 2.7.1.153]
  PIK3CD (122451688): phosphatidylinositol 4,5-bisphosphate 3-kinase catalytic subunit delta isoform isoform X1 [K00922; EC 2.7.1.153]
  F2 (122449815): prothrombin [K01313; EC 3.4.21.5]
  TBXAS1 (122438714): thromboxane-A synthase isoform X1 [K01832; EC 5.3.99.5]
  PIK3R3 (122437038): phosphatidylinositol 3-kinase regulatory subunit gamma isoform X1 [K02649]
  PIK3R2 (122440740): LOW QUALITY PROTEIN: phosphatidylinositol 3-kinase regulatory subunit beta [K02649]
  PIK3R1 (122454626): phosphatidylinositol 3-kinase regulatory subunit alpha isoform X1 [K02649]
  VWF (122423250): von Willebrand factor [K03900]
  FGA (122451317): fibrinogen alpha chain [K03903]
  FGB (122451322): fibrinogen beta chain [K03904]
  FGG (122451308): fibrinogen gamma chain [K03905]
  F2R (122442989): proteinase-activated receptor 1 [K03914]
  F2RL3 (122439370): proteinase-activated receptor 4 [K04236]
  PTGIR (122421556): prostacyclin receptor [K04263]
  TBXA2R (122440205): thromboxane A2 receptor [K04264]
  P2RY1 (122445020): P2Y purinoceptor 1 [K04270]
  P2RY12 (122445037): P2Y purinoceptor 12 [K04298]
  PRKACB (122436774): cAMP-dependent protein kinase catalytic subunit beta isoform X1 [K04345; EC 2.7.11.11]
  PRKACA (122440547): cAMP-dependent protein kinase catalytic subunit alpha [K04345; EC 2.7.11.11]
  RASGRP1 (122443362): RAS guanyl-releasing protein 1 [K04350]
  RAP1A (122436539): ras-related protein Rap-1A [K04353]
  MAPK3 (122433033): mitogen-activated protein kinase 3 [K04371; EC 2.7.11.24]
  122447261: mitogen-activated protein kinase 1-like [K04371; EC 2.7.11.24]
  MAPK1 (122455309): mitogen-activated protein kinase 1 [K04371; EC 2.7.11.24]
  MAPK12 (122423529): mitogen-activated protein kinase 12 [K04441; EC 2.7.11.24]
  MAPK11 (122423531): mitogen-activated protein kinase 11 [K04441; EC 2.7.11.24]
  MAPK14 (122429123): mitogen-activated protein kinase 14 isoform X1 [K04441; EC 2.7.11.24]
  MAPK13 (122429963): mitogen-activated protein kinase 13 [K04441; EC 2.7.11.24]
  AKT2 (122420500): RAC-beta serine/threonine-protein kinase [K04456; EC 2.7.11.1]
  AKT3 (122452448): RAC-gamma serine/threonine-protein kinase isoform X1 [K04456; EC 2.7.11.1]
  AKT1 (122455107): RAC-alpha serine/threonine-protein kinase [K04456; EC 2.7.11.1]
  RHOA (122424963): transforming protein RhoA [K04513]
  ROCK1 (122425883): rho-associated protein kinase 1 isoform X1 [K04514; EC 2.7.11.39]
  GNAI2 (122424468): guanine nucleotide-binding protein G(I) subunit alpha-2 [K04630]
  GNAI3 (122436579): guanine nucleotide-binding protein G(I) subunit alpha-3 [K04630]
  GNAI1 (122438257): guanine nucleotide-binding protein G(I) subunit alpha-1 [K04630]
  122448612: guanine nucleotide-binding protein G(s) subunit alpha isoforms short isoform X1 [K04632]
  122448614: neuroendocrine secretory protein 55 [K04632]
  122454307: uncharacterized protein LOC122454307 [K04632]
  GNAQ (122453031): guanine nucleotide-binding protein G(q) subunit alpha [K04634]
  GNA13 (122426182): guanine nucleotide-binding protein subunit alpha-13 [K04639]
  ITPR1 (122424343): inositol 1,4,5-trisphosphate receptor type 1 isoform X1 [K04958]
  ITPR2 (122423671): inositol 1,4,5-trisphosphate receptor type 2 isoform X1 [K04959]
  ITPR3 (122430147): inositol 1,4,5-trisphosphate receptor type 3 [K04960]
  P2RX1 (122447252): P2X purinoceptor 1 [K05215]
  ACTB (122432952): actin, cytoplasmic 1 [K05692]
  ACTG1 (122438358): actin, cytoplasmic 2 [K05692]
  FYN (122422629): tyrosine-protein kinase Fyn isoform X1 [K05703; EC 2.7.10.2]
  SRC (122448145): proto-oncogene tyrosine-protein kinase Src [K05704; EC 2.7.10.2]
  ITGB1 (122447938): integrin beta-1 isoform X1 [K05719]
  ARHGAP35 (122421710): rho GTPase-activating protein 35 [K05732]
  LYN (122451060): tyrosine-protein kinase Lyn isoform X1 [K05854; EC 2.7.10.2]
  SYK (122431765): tyrosine-protein kinase SYK isoform X1 [K05855; EC 2.7.10.2]
  PLCB3 (122430651): 1-phosphatidylinositol 4,5-bisphosphate phosphodiesterase beta-3 isoform X1 [K05858; EC 3.1.4.11]
  PLCB2 (122443383): 1-phosphatidylinositol 4,5-bisphosphate phosphodiesterase beta-2 isoform X1 [K05858; EC 3.1.4.11]
  PLCB1 (122448380): 1-phosphatidylinositol 4,5-bisphosphate phosphodiesterase beta-1 isoform X1 [K05858; EC 3.1.4.11]
  PLCB4 (122448381): 1-phosphatidylinositol 4,5-bisphosphate phosphodiesterase beta-4 isoform X1 [K05858; EC 3.1.4.11]
  PLCG2 (122420118): 1-phosphatidylinositol 4,5-bisphosphate phosphodiesterase gamma-2 isoform X1 [K05859; EC 3.1.4.11]
  PRKCI (122444946): protein kinase C iota type isoform X1 [K06069; EC 2.7.11.13]
  COL1A2 (122438102): collagen alpha-2(I) chain isoform X1 [K06236]
  COL1A1 (122443199): collagen alpha-1(I) chain isoform X1 [K06236]
  GP5 (122444705): platelet glycoprotein V [K06260]
  GP1BA (122446558): LOW QUALITY PROTEIN: platelet glycoprotein Ib alpha chain [K06261]
  GP1BB (122454817): platelet glycoprotein Ib beta chain [K06262]
  GP9 (122424561): platelet glycoprotein IX [K06263]
  GP6 (122421230): platelet glycoprotein VI [K06264]
  PPP1CC (122423576): serine/threonine-protein phosphatase PP1-gamma catalytic subunit [K06269; EC 3.1.3.16]
  PPP1CA (122430818): serine/threonine-protein phosphatase PP1-alpha catalytic subunit [K06269; EC 3.1.3.16]
  122435753: serine/threonine-protein phosphatase PP1-gamma catalytic subunit-like [K06269; EC 3.1.3.16]
  122440096: serine/threonine-protein phosphatase PP1-gamma catalytic subunit [K06269; EC 3.1.3.16]
  PPP1CB (122441910): serine/threonine-protein phosphatase PP1-beta catalytic subunit [K06269; EC 3.1.3.16]
  PPP1R12A (122427569): protein phosphatase 1 regulatory subunit 12A isoform X1 [K06270]
  TLN2 (122443528): talin-2 isoform X1 [K06271]
  TLN1 (122452819): talin-1 [K06271]
  VASP (122420260): vasodilator-stimulated phosphoprotein isoform X1 [K06274]
  122430223: low affinity immunoglobulin gamma Fc region receptor II-like isoform X1 [K06472]
  ITGA2B (122440505): integrin alpha-IIb isoform X1 [K06476]
  ITGA2 (122454231): integrin alpha-2 [K06481]
  ITGB3 (122439965): integrin beta-3 [K06493]
  LCP2 (122454326): lymphocyte cytosolic protein 2 isoform X1 [K07361]
  BTK (122434992): tyrosine-protein kinase BTK [K07370; EC 2.7.10.2]
  PRKG1 (122446215): cGMP-dependent protein kinase 1 isoform X1 [K07376; EC 2.7.11.12]
  ARHGEF12 (122450130): rho guanine nucleotide exchange factor 12 isoform X1 [K07532]
  RAP1B (122427076): ras-related protein Rap-1b [K07836]
  FCER1G (122430454): high affinity immunoglobulin epsilon receptor subunit gamma [K07983]
  ADCY1 (122438514): adenylate cyclase type 1 [K08041; EC 4.6.1.1]
  ADCY2 (122454210): adenylate cyclase type 2 isoform X1 [K08042; EC 4.6.1.1]
  ADCY3 (122441999): adenylate cyclase type 3 [K08043; EC 4.6.1.1]
  ADCY4 (122443147): adenylate cyclase type 4 [K08044; EC 4.6.1.1]
  ADCY5 (122444643): adenylate cyclase type 5 [K08045; EC 4.6.1.1]
  ADCY6 (122427399): adenylate cyclase type 6 isoform X1 [K08046; EC 4.6.1.1]
  ADCY7 (122421548): adenylate cyclase type 7 [K08047; EC 4.6.1.1]
  ADCY8 (122451315): adenylate cyclase type 8 isoform X1 [K08048; EC 4.6.1.1]
  ADCY9 (122432769): adenylate cyclase type 9 isoform X1 [K08049; EC 4.6.1.1]
  SNAP23 (122443443): synaptosomal-associated protein 23 isoform X1 [K08508]
  VAMP8 (122441740): vesicle-associated membrane protein 8 [K08512]
  ADAMTS13 (122442334): A disintegrin and metalloproteinase with thrombospondin motifs 13 [K08627; EC 3.4.24.87]
  GUCY1A2 (122449537): guanylate cyclase soluble subunit alpha-2 [K12318; EC 4.6.1.2]
  GUCY1A1 (122453663): guanylate cyclase soluble subunit alpha-1 [K12318; EC 4.6.1.2]
  122447224: guanylate cyclase soluble subunit beta-2-like isoform X1 [K12319; EC 4.6.1.2]
  GUCY1B1 (122453650): guanylate cyclase soluble subunit beta-1 isoform X1 [K12319; EC 4.6.1.2]
  ARHGEF1 (122420164): rho guanine nucleotide exchange factor 1 isoform X1 [K12330]
  RASGRP2 (122430799): RAS guanyl-releasing protein 2 isoform X1 [K12361]
  122425824: myosin regulatory light polypeptide 9 isoform X1 [K12757]
  122425826: myosin regulatory light chain 12B [K12757]
  122436681: myosin regulatory light polypeptide 9-like [K12757]
  122454534: myosin regulatory light polypeptide 9-like [K12757]
  122454885: myosin regulatory light polypeptide 9-like [K12757]
  122454899: myosin regulatory light polypeptide 9-like [K12757]
  ORAI1 (122423849): calcium release-activated calcium channel protein 1 [K16056]
  STIM1 (122449419): stromal interaction molecule 1 isoform X1 [K16059]
  PLA2G4B (122443430): cytosolic phospholipase A2 beta isoform X1 [K16342; EC 3.1.1.4]
  PLA2G4E (122443435): cytosolic phospholipase A2 epsilon isoform X1 [K16342; EC 3.1.1.4]
  PLA2G4D (122444120): cytosolic phospholipase A2 delta isoform X1 [K16342; EC 3.1.1.4]
  PLA2G4F (122444121): cytosolic phospholipase A2 zeta isoform X1 [K16342; EC 3.1.1.4]
  PLA2G4A (122452049): cytosolic phospholipase A2 isoform X1 [K16342; EC 3.1.1.4]
  FERMT3 (122430791): kindlin 3 [K17084]
  ROCK2 (122442064): rho-associated protein kinase 2 isoform X1 [K17388; EC 2.7.11.39]
  APBB1IP (122448165): amyloid beta A4 precursor protein-binding family B member 1-interacting protein [K17704]
  PRKCZ (122452072): protein kinase C zeta type isoform X1 [K18952; EC 2.7.11.13]
  PRKG2 (122428219): cGMP-dependent protein kinase 2 isoform X1 [K19477; EC 2.7.11.12]
  COL3A1 (122453715): collagen type III alpha [K19720]
  PIK3CG (122438308): phosphatidylinositol 4,5-bisphosphate 3-kinase catalytic subunit gamma isoform [K21289; EC 2.7.1.153]
  PIK3R5 (122445310): phosphoinositide 3-kinase regulatory subunit 5 isoform X1 [K21290]
  PIK3R6 (122445331): phosphoinositide 3-kinase regulatory subunit 6 isoform X1 [K21290]
